MapMan bin: Protein translocation > chloroplast > thylakoid membrane Sec1 translocation system > component SecE1
Species: Ananas comosus
Database: MapMan bin assignment (PLAZA 5.0)
Identifier: 23.1.5.3
Parent bin: Protein translocation > chloroplast > thylakoid membrane Sec1 translocation system

Genes assigned to this bin (1):
- LOC109725353 (preprotein translocase subunit SECE1)
